# RNA processing > RNA export > TREX/THO ribonucleoparticle (RNP) trafficking complex > THO subcomplex > component THOC6

Organism: Solanum lycopersicum
Source: MapMan bin assignment (MapMan store resource 539)

Genes assigned to this bin (1):
- Solyc07g040780

Identifier: 16.3.2.1.5
Parent bin: RNA processing > RNA export > TREX/THO ribonucleoparticle (RNP) trafficking complex > THO subcomplex
